5-phospho-alpha-D-ribose 1-diphosphate biosynthesis in Qipengyuania marisflavi

Class: Metabolic intermediate biosynthesis. Proteins placed by automatic annotation (unreviewed entries).

Sub-pathway: 5-phospho-alpha-D-ribose 1-diphosphate from D-ribose 5-phosphate (route I)
Step 1 of 1: ribose-phosphate diphosphokinase (EC 2.7.6.1). Genes: prs (FEV51_07260, A0A5S3PWV0)
  D-ribose 5-phosphate + ATP = 5-phospho-alpha-D-ribose 1-diphosphate + AMP + H(+) [RHEA:15609]
